MapMan bin: Multi-process regulation > TOR (Target Of Rapamycin) signalling > TOR kinase substrates > TOR-dependent ribosomal protein S6 kinase (S6K)
Species: Setaria italica
Database: MapMan bin assignment (PLAZA 5.0)
Identifier: 27.10.2.1
Parent bin: Multi-process regulation > TOR (Target Of Rapamycin) signalling > TOR kinase substrates

Genes assigned to this bin (2):
- Seita.2G434500
- Seita.9G414100
